Organism: Gordonia insulae. Proteins placed by automatic annotation (unreviewed entries).

Member: UDP-glucose 4-epimerase (EC 5.1.3.2). Genes: galE_2 (D7316_04085, A0A3G8JQQ0)
  UDP-alpha-D-glucose = UDP-alpha-D-galactose [RHEA:22168]

Pathway: galactose metabolism (carbohydrate metabolism) in Gordonia insulae.
